One subsystem of EMBL GEMs Desulfatiglans anilini DSM 4660, a genome-scale metabolic model of Desulfatiglans anilini DSM 4660: 50 reactions and 35 genes.
The model file names no subsystems; reactions are grouped by the subsystem or pathway that their identifiers have in BiGG, VMH, KEGG or MetaCyc, so a group may be only a fragment of its pathway.

1. Acyl-CoA dehydrogenase (butanoyl-CoA), EC 1.3.99.3
   Butanoyl-CoA + FAD <=> Crotonoyl-CoA + FADH2  (cytosol)
   Genes: WP_028320789.1 or WP_028321420.1 or WP_028321426.1 or WP_028322395.1

2. 3-hydroxyacyl-CoA dehydratase (3-hydroxybutanoyl-CoA), EC 4.2.1.55
   (S)-3-Hydroxybutanoyl-CoA <=> Crotonoyl-CoA + H2O  (cytosol)
   Genes: WP_028319938.1 or WP_028320711.1 or WP_028321427.1 or WP_028321984.1 or WP_028321996.1 or WP_051184384.1 or WP_051184854.1 or WP_084517118.1

3. Acyl-CoA dehydrogenase (hexanoyl-CoA), EC 1.3.99.3
   FAD + Hexanoyl-CoA (n-C6:0CoA) <=> FADH2 + Trans-Hex-2-enoyl-CoA  (cytosol)
   Genes: WP_028320789.1 or WP_028321420.1 or WP_028321426.1 or WP_028322395.1

4. 3-hydroxyacyl-CoA dehydratase (3-hydroxyhexanoyl-CoA), EC 4.2.1.74
   (S)-3-Hydroxyhexanoyl-CoA <=> H2O + Trans-Hex-2-enoyl-CoA  (cytosol)
   Genes: WP_028319938.1 or WP_028320711.1 or WP_028321427.1 or WP_028321984.1 or WP_028321996.1 or WP_028322786.1 or WP_051184384.1 or WP_051184854.1 or WP_051184944.1

5. Acyl-CoA dehydrogenase (octanoyl-CoA), EC 1.3.99.3
   FAD + Octanoyl-CoA (n-C8:0CoA) <=> FADH2 + Trans-Oct-2-enoyl-CoA  (cytosol)
   Genes: WP_028320789.1 or WP_028321420.1 or WP_028321426.1 or WP_028322395.1

6. 3-hydroxyacyl-CoA dehydratase (3-hydroxyoctanoyl-CoA), EC 4.2.1.74
   (S)-3-Hydroxyoctanoyl-CoA <=> H2O + Trans-Oct-2-enoyl-CoA  (cytosol)
   Genes: WP_028319938.1 or WP_028320711.1 or WP_028321427.1 or WP_028321984.1 or WP_028321996.1 or WP_028322786.1 or WP_051184384.1 or WP_051184854.1 or WP_051184944.1

7. Acyl-CoA dehydrogenase (dodecanoyl-CoA), EC 1.3.99.3
   Dodecanoyl-CoA (n-C12:0CoA) + FAD => Trans-Dodec-2-enoyl-CoA + FADH2  (cytosol)
   Genes: WP_028320789.1 or WP_028321420.1 or WP_028321426.1 or WP_028322395.1

8. 3-hydroxyacyl-CoA dehydratase (3-hydroxydodecanoyl-CoA), EC 4.2.1.74
   (S)-3-Hydroxydodecanoyl-CoA <=> Trans-Dodec-2-enoyl-CoA + H2O  (cytosol)
   Genes: WP_028319938.1 or WP_028320711.1 or WP_028321427.1 or WP_028321984.1 or WP_028321996.1 or WP_051184384.1 or WP_051184854.1

9. Acyl-CoA dehydrogenase (tetradecanoyl-CoA), EC 1.3.99.3
   FAD + Tetradecanoyl-CoA (n-C14:0CoA) <=> FADH2 + Trans-Tetradec-2-enoyl-CoA  (cytosol)
   Genes: WP_028320789.1 or WP_028321420.1 or WP_028321426.1 or WP_028322395.1

10. 3-cis-2-trans-enoyl-CoA isomerase, EC 5.3.3.8
   Tetradecenoyl-CoA (n-C14:1CoA) <=> Trans-Tetradec-2-enoyl-CoA  (cytosol)
   Genes: WP_028319938.1 or WP_028320711.1 or WP_028321427.1 or WP_028321996.1 or WP_051184384.1 or WP_051184854.1

11. 3-hydroxyacyl-CoA dehydratase (3-hydroxytetradecanoyl-CoA), EC 4.2.1.74
   (S)-3-Hydroxytetradecanoyl-CoA <=> H2O + Trans-Tetradec-2-enoyl-CoA  (cytosol)
   Genes: WP_028319938.1 or WP_028320711.1 or WP_028321427.1 or WP_028321984.1 or WP_028321996.1 or WP_028322786.1 or WP_051184384.1 or WP_051184854.1 or WP_051184944.1

12. Acyl-CoA dehydrogenase (octadecanoyl-CoA)
   FAD + Stearoyl-CoA (n-C18:0CoA) <=> FADH2 + Trans-Octadec-2-enoyl-CoA  (cytosol)
   Genes: WP_028320789.1 or WP_028321420.1 or WP_028321426.1 or WP_028322395.1

13. 3-cis-2-trans-enoyl-CoA isomerase, EC 5.3.3.8
   Octadecenoyl-CoA (n-C18:1CoA) <=> Trans-Octadec-2-enoyl-CoA  (cytosol)
   Genes: WP_028319938.1 or WP_028320711.1 or WP_028321427.1 or WP_028321996.1 or WP_051184384.1 or WP_051184854.1

14. 3-hydroxyacyl-CoA dehydratase (3-hydroxyoctadecanoyl-CoA), EC 4.2.1.134
   (S)-3-Hydroxyoctadecanoyl-CoA <=> H2O + Trans-Octadec-2-enoyl-CoA  (cytosol)
   Genes: WP_028319938.1 or WP_028320711.1 or WP_028321427.1 or WP_028321996.1 or WP_051184384.1 or WP_051184854.1

15. 3-cis-2-trans-enoyl-CoA isomerase, EC 5.3.3.8
   Hexadecenoyl-CoA (n-C16:1CoA) <=> Trans-Hexadec-2-enoyl-CoA  (cytosol)
   Genes: WP_028319938.1 or WP_028320711.1 or WP_028321427.1 or WP_028321996.1 or WP_051184384.1 or WP_051184854.1

16. Acyl-CoA dehydrogenase (hexadecanoyl-CoA), EC 1.3.99.3
   FAD + Palmitoyl-CoA (n-C16:0CoA) <=> FADH2 + Trans-Hexadec-2-enoyl-CoA  (cytosol)
   Genes: WP_028320789.1 or WP_028321420.1 or WP_028321426.1 or WP_028322395.1

17. 3-hydroxyacyl-CoA dehydratase (3-hydroxyhexadecanoyl-CoA), EC 4.2.1.74
   (S)-3-Hydroxyhexadecanoyl-CoA <=> H2O + Trans-Hexadec-2-enoyl-CoA  (cytosol)
   Genes: WP_028319938.1 or WP_028320711.1 or WP_028321427.1 or WP_028321984.1 or WP_028321996.1 or WP_028322786.1 or WP_051184384.1 or WP_051184854.1 or WP_051184944.1

18. Acetyl-CoA C-acetyltransferase, EC 2.3.1.9
   2 Acetyl-CoA <=> Acetoacetyl-CoA + CoA  (cytosol)
   Genes: WP_028321305.1 or WP_028321429.1 or WP_028321430.1 or WP_028321592.1 or WP_028322446.1 or WP_028322454.1

19. 3-hydroxyacyl-CoA dehydrogenase (acetoacetyl-CoA), EC 1.1.1.35
   Acetoacetyl-CoA + H+ + NADH <=> (S)-3-Hydroxybutanoyl-CoA + NAD+  (cytosol)
   Genes: WP_028320919.1 or WP_028321192.1 or WP_028321996.1 or WP_028322093.1

20. 3-hydroxyacyl-CoA dehydrogenase (acetoacetyl-CoA), EC 1.1.1.35
   (S)-3-Hydroxybutanoyl-CoA + NAD+ => Acetoacetyl-CoA + H+ + NADH  (cytosol)
   Genes: WP_028319938.1 or WP_028321996.1

21. Acetyl-CoA C-acyltransferase (butanoyl-CoA) (r), EC 2.3.1.9
   Acetyl-CoA + Butanoyl-CoA <=> 3-Oxohexanoyl-CoA + CoA  (cytosol)
   Genes: WP_028321403.1 or WP_028321429.1 or WP_028321430.1 or WP_028322454.1

22. 3-hydroxyacyl-CoA dehydrogenase (3-oxohexanoyl-CoA), EC 1.1.1.35
   3-Oxohexanoyl-CoA + H+ + NADH <=> (S)-3-Hydroxyhexanoyl-CoA + NAD+  (cytosol)
   Genes: WP_028320919.1 or WP_028321192.1 or WP_028321404.1 or WP_028321996.1 or WP_028322093.1

23. 3-hydroxyacyl-CoA dehydrogenase (3-oxohexanoyl-CoA), EC 1.1.1.35
   (S)-3-Hydroxyhexanoyl-CoA + NAD+ => 3-Oxohexanoyl-CoA + H+ + NADH  (cytosol)
   Genes: WP_028319938.1 or WP_028321996.1

24. Acetyl-CoA C-acyltransferase (hexanoyl-CoA) (r), EC 2.3.1.9
   Acetyl-CoA + Hexanoyl-CoA (n-C6:0CoA) <=> 3-Oxooctanoyl-CoA + CoA  (cytosol)
   Genes: WP_028321403.1 or WP_028321430.1 or WP_028322454.1

25. 3-hydroxyacyl-CoA dehydrogenase (3-oxooctanoyl-CoA), EC 1.1.1.35
   3-Oxooctanoyl-CoA + H+ + NADH <=> (S)-3-Hydroxyoctanoyl-CoA + NAD+  (cytosol)
   Genes: WP_028320919.1 or WP_028321192.1 or WP_028321404.1 or WP_028321996.1 or WP_028322093.1

26. 3-hydroxyacyl-CoA dehydrogenase (3-oxooctanoyl-CoA), EC 1.1.1.35
   (S)-3-Hydroxyoctanoyl-CoA + NAD+ => 3-Oxooctanoyl-CoA + H+ + NADH  (cytosol)
   Genes: WP_028319938.1 or WP_028321996.1

27. Acetyl-CoA C-acyltransferase (octanoyl-CoA) (r), EC 2.3.1.9
   Acetyl-CoA + Octanoyl-CoA (n-C8:0CoA) <=> 3-Oxodecanoyl-CoA + CoA  (cytosol)
   Genes: WP_028321403.1 or WP_028321430.1 or WP_028322454.1

28. 3-hydroxyacyl-CoA dehydrogenase (3-oxodecanoyl-CoA), EC 1.1.1.35
   3-Oxodecanoyl-CoA + H+ + NADH <=> (S)-3-Hydroxydecanoyl-CoA + NAD+  (cytosol)
   Genes: WP_028320919.1 or WP_028321192.1 or WP_028321404.1 or WP_028321996.1 or WP_028322093.1

29. 3-hydroxyacyl-CoA dehydratase (3-hydroxydecanoyl-CoA), EC 4.2.1.74
   (S)-3-Hydroxydecanoyl-CoA <=> Trans-Dec-2-enoyl-CoA + H2O  (cytosol)
   Genes: WP_028319938.1 or WP_028320711.1 or WP_028321427.1 or WP_028321984.1 or WP_028321996.1 or WP_028322786.1 or WP_051184384.1 or WP_051184854.1 or WP_051184944.1

30. Acyl-CoA dehydrogenase (decanoyl-CoA), EC 1.3.99.3
   Decanoyl-CoA (n-C10:0CoA) + FAD <=> Trans-Dec-2-enoyl-CoA + FADH2  (cytosol)
   Genes: WP_028320789.1 or WP_028321420.1 or WP_028321426.1 or WP_028322395.1

31. 3-hydroxyacyl-CoA dehydrogenase (3-oxodecanoyl-CoA), EC 1.1.1.35
   (S)-3-Hydroxydecanoyl-CoA + NAD+ => 3-Oxodecanoyl-CoA + H+ + NADH  (cytosol)
   Genes: WP_028319938.1 or WP_028321996.1

32. Acetyl-CoA C-acyltransferase (decanoyl-CoA) (r), EC 2.3.1.9
   3-Oxododecanoyl-CoA + CoA => Acetyl-CoA + Decanoyl-CoA (n-C10:0CoA)  (cytosol)
   Genes: WP_028321430.1 or WP_028322454.1

33. Acetyl-CoA C-acyltransferase (dodecanoyl-CoA) (r), EC 2.3.1.9
   Acetyl-CoA + Dodecanoyl-CoA (n-C12:0CoA) <=> 3-Oxotetradecanoyl-CoA + CoA  (cytosol)
   Genes: WP_028321430.1 or WP_028322454.1

34. 3-hydroxyacyl-CoA dehydrogenase (3-oxotetradecanoyl-CoA), EC 1.1.1.35
   3-Oxotetradecanoyl-CoA + H+ + NADH <=> (S)-3-Hydroxytetradecanoyl-CoA + NAD+  (cytosol)
   Genes: WP_028320919.1 or WP_028321192.1 or WP_028321404.1 or WP_028321996.1 or WP_028322093.1

35. 3-hydroxyacyl-CoA dehydrogenase (3-oxotetradecanoyl-CoA), EC 1.1.1.35
   (S)-3-Hydroxytetradecanoyl-CoA + NAD+ => 3-Oxotetradecanoyl-CoA + H+ + NADH  (cytosol)
   Genes: WP_028319938.1 or WP_028321996.1

36. Acetyl-CoA C-acyltransferase (tetradecanoyl-CoA) (r), EC 2.3.1.9
   Acetyl-CoA + Tetradecanoyl-CoA (n-C14:0CoA) <=> 3-Oxohexadecanoyl-CoA + CoA  (cytosol)
   Genes: WP_028321403.1 or WP_028321430.1 or WP_028322454.1

37. 3-hydroxyacyl-CoA dehydrogenase (3-oxohexadecanoyl-CoA), EC 1.1.1.35
   3-Oxohexadecanoyl-CoA + H+ + NADH <=> (S)-3-Hydroxyhexadecanoyl-CoA + NAD+  (cytosol)
   Genes: WP_028320919.1 or WP_028321192.1 or WP_028321404.1 or WP_028321996.1 or WP_028322093.1

38. 3-hydroxyacyl-CoA dehydrogenase (3-oxohexadecanoyl-CoA), EC 1.1.1.35
   (S)-3-Hydroxyhexadecanoyl-CoA + NAD+ => 3-Oxohexadecanoyl-CoA + H+ + NADH  (cytosol)
   Genes: WP_028319938.1 or WP_028321996.1

39. Acetyl-CoA acyltransferase (hexadecanoyl-CoA), (r)
   3-Oxooctadecanoyl-CoA + CoA <=> Acetyl-CoA + Palmitoyl-CoA (n-C16:0CoA)  (cytosol)
   Genes: WP_028321430.1 or WP_028322454.1

40. Acetyl-CoA carboxylase, EC 6.4.1.2
   Acetyl-CoA + ATP + Bicarbonate => ADP + H+ + Malonyl-CoA + Phosphate  (cytosol)
   Genes: WP_028320718.1 and WP_035253526.1

41. Malonyl-CoA-ACP transacylase, EC 2.3.1.86
   Acyl carrier protein + Malonyl-CoA <=> CoA + Malonyl-[acyl-carrier protein]  (cytosol)
   Genes: WP_028320641.1 or WP_035254624.1 or (WP_028320641.1 and WP_028322323.1)

42. Beta-ketoacyl-ACP synthase, EC 2.3.1.86
   Acetyl-ACP + H+ + Malonyl-[acyl-carrier protein] => Acyl carrier protein + Acetoacetyl-ACP + CO2  (cytosol)
   Genes: WP_028321498.1 or WP_028322007.1 or WP_028322322.1 or WP_084516720.1

43. Acetyl-CoA ACP transacylase, EC 2.3.1.86
   Acyl carrier protein + Acetyl-CoA <=> Acetyl-ACP + CoA  (cytosol)
   Genes: WP_028322322.1 or WP_084516720.1

44. Beta-ketoacyl-ACP synthase (2), EC 2.3.1.180
   Acetyl-CoA + H+ + Malonyl-[acyl-carrier protein] => Acetoacetyl-ACP + CO2 + CoA  (cytosol)
   Genes: WP_028322322.1 or WP_084516720.1

45. 3-hydroxy-myristoyl-ACP synthesis
   Dodecanoyl-ACP (n-C12:0ACP) + 2 H+ + Malonyl-[acyl-carrier protein] + NADPH => (R)-3-Hydroxytetradecanoyl-[acyl-carrier protein] + Acyl carrier protein + CO2 + NADP+  (cytosol)
   Genes: WP_028321498.1 and WP_028322324.1

46. Malonyl-ACP decarboxylase, EC 4.1.1.87
   H+ + Malonyl-[acyl-carrier protein] => Acetyl-ACP + CO2  (cytosol)
   Genes: WP_028322007.1 or WP_028322322.1 or WP_084516720.1

47. 3-hydroxyacyl-CoA dehydrogenase (3-oxododecanoyl-CoA), EC 1.1.1.35
   3-Oxododecanoyl-CoA + H+ + NADH <=> (S)-3-Hydroxydodecanoyl-CoA + NAD+  (cytosol)
   Genes: WP_028320919.1 or WP_028321192.1 or WP_028321404.1 or WP_028321996.1 or WP_028322093.1

48. 3-hydroxyacyl-CoA dehydrogenase (3-oxododecanoyl-CoA), EC 1.1.1.35
   (S)-3-Hydroxydodecanoyl-CoA + NAD+ => 3-Oxododecanoyl-CoA + H+ + NADH  (cytosol)
   Genes: WP_028319938.1 or WP_028321996.1

49. 3-hydroxyacyl-CoA dehydrogenase (3-oxooctadecanoyl-CoA), peroxisomal, EC 1.1.1.35
   3-Oxooctadecanoyl-CoA + H+ + NADH <=> (S)-3-Hydroxyoctadecanoyl-CoA + NAD+  (cytosol)
   Genes: WP_028320919.1 or WP_028321192.1 or WP_028321996.1 or WP_028322093.1

50. 3-hydroxyacyl-CoA dehydrogenase (3-oxooctadecanoyl-CoA), EC 1.1.1.35
   (S)-3-Hydroxyoctadecanoyl-CoA + NAD+ => 3-Oxooctadecanoyl-CoA + H+ + NADH  (cytosol)
   Genes: WP_028319938.1 or WP_028321996.1

Genes: WP_028321305.1, WP_028321429.1, WP_028321430.1, WP_028321592.1, WP_028322446.1, WP_028322454.1, WP_028321403.1, WP_028320718.1, WP_035253526.1, WP_028320789.1, WP_028321420.1, WP_028321426.1, WP_028322395.1, WP_028322322.1, WP_084516720.1, WP_028319938.1, WP_028320711.1, WP_028321427.1, WP_028321996.1, WP_051184384.1, WP_051184854.1, WP_028321984.1, WP_084517118.1, WP_028322786.1, WP_051184944.1, WP_028320919.1, WP_028321192.1, WP_028322093.1, WP_028321404.1, WP_028321498.1, WP_028322007.1, WP_028322324.1, WP_028320641.1, WP_035254624.1, WP_028322323.1

Subsystem: Membrane Lipid Metabolism